# Pentose and glucuronate interconversions - Phyllostomus discolor (pale spear-nosed bat)
KEGG pathway pdic00040
Organism: Phyllostomus discolor (pale spear-nosed bat) (Eukaryotes > Animals > Mammals > Chiroptera)
Projected from a reference pathway through KEGG orthologs, so not all of it need apply to this organism.
Class: Metabolism > Carbohydrate metabolism

Glucuronate pathway (uronate pathway) (module M00014, complete in this genome)
1) UDP-glucose <=> UDP-glucuronate. UDP-glucose + H2O + 2 NAD+ <=> UDP-glucuronate + 2 NADH + 2 H+ (R00286, EC 1.1.1.22). Catalysed by UDPglucose 6-dehydrogenase: UGDH (114491748).
2) UDP-glucuronate <=> beta-D-Glucuronoside. UDP-glucuronate + ROH <=> UDP + beta-D-Glucuronoside (R01383, EC 2.4.1.17). Catalysed by glucuronosyltransferase: 114491764, UGT2A3 (114491865), 114492295, 114492296, 114492463, 114494130, 114494131, 114494134, 114494135, 114494355, 118499650.
3) beta-D-Glucuronoside => D-Glucuronate. H2O + beta-D-Glucuronoside <=> D-Glucuronate + Alcohol (R01478, EC 3.2.1.31). Catalysed by beta-glucuronidase: GUSB (114505797); klotho: KL (114508714).
4) D-Glucuronate <=> L-Gulonate. L-Gulonate + NADP+ <=> D-Glucuronate + NADPH + H+ (R01481, EC 1.1.1.2). Catalysed by alcohol dehydrogenase (NADP+): AKR1A1 (114497481).
5) L-Gulonate <=> 3-Dehydro-L-gulonate. L-Gulonate + NAD+ <=> 3-Dehydro-L-gulonate + NADH + H+ (R02640, EC 1.1.1.45). Catalysed by L-gulonate 3-dehydrogenase: CRYL1 (114513187).
6) 3-Dehydro-L-gulonate <=> L-Xylulose. 3-Dehydro-L-gulonate <=> L-Xylulose + CO2 (R01905, EC 4.1.1.34). Catalysed by dehydro-L-gulonate decarboxylase: BKGD (114500724).
7) L-Xylulose <=> Xylitol. Xylitol + NADP+ <=> L-Xylulose + NADPH + H+ (R01904, EC 1.1.1.10). Catalysed by L-xylulose reductase: DCXR (114503134).
8) Xylitol <=> D-Xylulose. Xylitol + NAD+ <=> D-Xylulose + NADH + H+ (R01896, EC 1.1.1.14). Catalysed by L-iditol 2-dehydrogenase: SORD (114492942).
9) D-Xylulose <=> D-Xylulose 5-phosphate. ATP + D-Xylulose <=> ADP + D-Xylulose 5-phosphate (R01639, EC 2.7.1.17). Catalysed by xylulokinase: XYLB (114501678).

Further reactions
  D-Glucose 1-phosphate => UDP-glucose. UTP + D-Glucose 1-phosphate <=> Diphosphate + UDP-glucose (R00289, EC 2.7.7.9). Catalysed by UTP--glucose-1-phosphate uridylyltransferase: UGP2 (114498605).
  Xylitol <=> D-Xylose. Xylitol + NADP+ <=> D-Xylose + NADPH + H+ (R01431, EC 1.1.1.21). Catalysed by aldehyde reductase: AKR1B1 (114507702).
  D-Xylose => D-Xylonolactone. D-Xylose + NADP+ <=> D-Xylonolactone + NADPH + H+ (R01430, EC 1.1.1.179). Catalysed by dihydrodiol dehydrogenase / D-xylose 1-dehydrogenase (NADP): DHDH (114511061).
  D-Ribulose 5-phosphate <=> D-Xylulose 5-phosphate (R01529, EC 5.1.3.1). Catalysed by ribulose-phosphate 3-epimerase: RPE (114495506).
  D-Ribulose <=> D-Ribulose 5-phosphate. ATP + D-Ribulose <=> ADP + D-Ribulose 5-phosphate (R01526, EC 2.7.1.47). Catalysed by D-ribulokinase: FGGY (114497666).
  L-Arabitol <=> L-Arabinose. L-Arabitol + NAD+ <=> L-Arabinose + NADH + H+ (R01758, EC 1.1.1.21). Catalysed by aldehyde reductase: AKR1B1.
  L-Arabitol <=> L-Arabinose. L-Arabitol + NADP+ <=> L-Arabinose + NADPH + H+ (R01759, EC 1.1.1.21). Catalysed by aldehyde reductase: AKR1B1.
  D-Ribitol 5-phosphate <=> CDP-ribitol. CTP + D-Ribitol 5-phosphate <=> Diphosphate + CDP-ribitol (R02921, EC 2.7.7.40). Catalysed by D-ribitol-5-phosphate cytidylyltransferase: CRPPA (114507840).

Modules complete in this genome
  Glucuronate pathway (uronate pathway) (M00014)
